Organism: Vreelandella salicampi. Proteins placed by automatic annotation (unreviewed entries).

Member: carnitine 3-dehydrogenase (EC 1.1.1.108). Genes: HZS81_00915 (A0A7Z0RTD0)
  carnitine + NAD(+) = 3-dehydrocarnitine + NADH + H(+) [RHEA:19265]

Pathway: carnitine metabolism (amine and polyamine metabolism) in Vreelandella salicampi.
